Pantothenate/CoA biosynthesis in Oecophyllibacter saccharovorans Ha5

Genome GCF_006542375.1 (Alphaproteobacteria); 5 of 13 orthologous groups present.

- PanB, Ketopantoate hydroxymethyltransferase (COG0413; EC 2.1.2.11): E3E11_RS04115 (WP_141451298.1, 283 aa)
- PanC, Pantothenate synthetase (pantoate--beta-alanine ligase, AMP-forming) (COG0414; EC 6.3.2.1): E3E11_RS06465 (WP_231118869.1, 310 aa)
- CoaBC, Phosphopantothenoylcysteine synthetase (COG0452; EC 4.1.1.36;EC 6.3.2.5): E3E11_RS08395 (WP_231118913.1, 428 aa)
- CoaD, Phosphopantetheine adenylyltransferase (COG0669; EC 2.7.7.3): E3E11_RS02890 (WP_141452078.1, 186 aa)
- CoaE, Dephospho-CoA kinase (COG0237; EC 2.7.1.24): E3E11_RS00420 (WP_231118929.1, 246 aa)
Not found in this genome: PanE (COG1893), PanD (COG0853), GadA (COG0076), aPPS (COG1701), CoaA (COG1072), PanK (COG5146), PoK (COG1829), CAB4 (COG1019)
